A KEGG organism pathway
Organism: Amycolatopsis bartoniae (Prokaryotes > Bacteria > Actinomycetota > Amycolatopsis)
Projected from a reference pathway through KEGG orthologs, so not all of it need apply to this organism.

Reaction sequence 1 (genes listed for only part of it):
(1) Pyruvate => (R)-2-Methylmalate. Reaction R07399. No gene is listed for this step.
(2) (R)-2-Methylmalate <=> 2-Methylmaleate. (R)-2-Methylmalate <=> 2-Methylmaleate + H2O (R03896, EC 4.2.1.35). Catalysed by 3-isopropylmalate/(R)-2-methylmalate dehydratase large subunit: leuC (AMYBAR_001508), leuC (AMYBAR_002425), leuC (AMYBAR_003301), AMYBAR_004844, AMYBAR_005035; 3-isopropylmalate/(R)-2-methylmalate dehydratase small subunit: leuD (AMYBAR_001509), leuD (AMYBAR_002424), leuD (AMYBAR_003295), AMYBAR_004843, AMYBAR_005036.
(3) 2-Methylmaleate <=> D-erythro-3-Methylmalate. 2-Methylmaleate + H2O <=> D-erythro-3-Methylmalate (R03898, EC 4.2.1.35). Catalysed by 3-isopropylmalate/(R)-2-methylmalate dehydratase large subunit: leuC, AMYBAR_004844, AMYBAR_005035; 3-isopropylmalate/(R)-2-methylmalate dehydratase small subunit: leuD, AMYBAR_004843, AMYBAR_005036.
(4) D-erythro-3-Methylmalate <=> 2-Oxobutanoate. 2-Oxobutanoate + CO2 + NADH + H+ <=> D-erythro-3-Methylmalate + NAD+ (R00994, EC 1.1.1.85). Catalysed by 3-isopropylmalate dehydrogenase: AMYBAR_001456, AMYBAR_003060, leuB (AMYBAR_003302), AMYBAR_005362.

Further reactions:
  Pyruvate => Parapyruvate. Parapyruvate <=> 2 Pyruvate (R00008, EC 4.1.3.17). Catalysed by 4-hydroxy-4-methyl-2-oxoglutarate aldolase: AMYBAR_001991, AMYBAR_006228.
  Pyruvate => (S)-2-Acetolactate. (S)-2-Acetolactate + CO2 <=> 2 Pyruvate (R00226, EC 2.2.1.6). Catalysed by acetolactate synthase I/II/III large subunit: AMYBAR_001450, AMYBAR_004710, AMYBAR_004743, AMYBAR_006258, AMYBAR_006275, AMYBAR_007080; acetolactate synthase I/III small subunit: ilvN (AMYBAR_001451).
  L-threo-3-Methylaspartate <=> L-Glutamate (R00262, EC 5.4.99.1). Catalysed by methylaspartate mutase sigma subunit: AMYBAR_005273, AMYBAR_006057; methylaspartate mutase epsilon subunit: AMYBAR_005272, AMYBAR_006056.
  Propanoyl-CoA + Glyoxylate <=> L-erythro-3-Methylmalyl-CoA (R00934, EC 4.1.3.24). Catalysed by malyl-CoA/(S)-citramalyl-CoA lyase: AMYBAR_000058.
  Itaconate <=> Itaconyl-CoA. ATP + Itaconate + CoA <=> ADP + Orthophosphate + Itaconyl-CoA (R02404, EC 6.2.1.5). Catalysed by succinyl-CoA synthetase alpha subunit: sucD (AMYBAR_000727), sucD (AMYBAR_005731); succinyl-CoA synthetase beta subunit: sucC (AMYBAR_000726), sucC (AMYBAR_005730).
  Itaconyl-CoA <=> Itaconate. Succinyl-CoA + Itaconate <=> Succinate + Itaconyl-CoA (R02407, EC 2.8.3.-). Catalysed by itaconate CoA-transferase: AMYBAR_001930, AMYBAR_005047.
  (3S)-Citramalyl-CoA <=> Pyruvate. (3S)-Citramalyl-CoA <=> Acetyl-CoA + Pyruvate (R00237, EC 4.1.3.25). Catalysed by malyl-CoA/(S)-citramalyl-CoA lyase: AMYBAR_000058.
  (3S)-Citramalyl-CoA <=> Itaconyl-CoA. (3S)-Citramalyl-CoA <=> Itaconyl-CoA + H2O (R02491, EC 4.2.1.56). Catalysed by itaconyl-CoA hydratase: AMYBAR_007120.
  (S)-2-Methylmalate <=> (3S)-Citramalyl-CoA. Succinyl-CoA + (S)-2-Methylmalate <=> Succinate + (3S)-Citramalyl-CoA (R03154, EC 2.8.3.22). Catalysed by itaconate CoA-transferase: AMYBAR_001930, AMYBAR_005047.

Name of this pathway: C5-Branched dibasic acid metabolism - Amycolatopsis bartoniae
KEGG pathway abar00660
Class: Metabolism > Carbohydrate metabolism
